# Protein biosynthesis > organelle machinery > plastidial ribosome > plastidial ribosome-associated proteins > ribosome biogenesis factor (PAC)

Organism: Solanum tuberosum
Source: MapMan bin assignment (PLAZA 5.0)

Genes assigned to this bin (1):
- LOC102581895 (protein PALE CRESS, chloroplastic)

Identifier: 17.7.2.3.2
Parent bin: Protein biosynthesis > organelle machinery > plastidial ribosome > plastidial ribosome-associated proteins
